Paraglaciecola sp. T6c

Carbohydrate-active enzymes of this genome, by CAZy family (locus or protein name [GenBank protein]).
Taxonomy ID: 3042615
Lineage: cellular organisms; Bacteria; Pseudomonadati; Pseudomonadota; Gammaproteobacteria; Alteromonadales; Alteromonadaceae; Paraglaciecola; unclassified Paraglaciecola
Glycoside Hydrolases (GH) in 71 proteins; GlycosylTransferases (GT) in 44 proteins; Polysaccharide Lyases (PL) in 5 proteins; Carbohydrate Esterases (CE) in 6 proteins; Carbohydrate-Binding Modules (CBM) in 15 proteins

GH2 (5): Patl_0128 [ABG38660.1]; Patl_0804 [ABG39332.1]; Patl_0821 [ABG39349.1]; Patl_0832 [ABG39360.1]; Patl_4065 [ABG42564.1]
GH3 (4): Patl_0825 [ABG39353.1]; Patl_1716 [ABG40237.1]; Patl_3730 [ABG42232.1]; Patl_4162 [ABG42661.1]
GH5+CBM5 (1): Patl_1404 [ABG39929.1]
GH8 (1): xylan endo-β-1,4-xylosidase (PaGH8; Patl_1069) [ABG39595.1]
GH10 (1): Patl_2657 [ABG41170.1]
GH13 (7): Patl_1375 [ABG39901.1]; Patl_2164 [ABG40682.1]; Patl_2186 [ABG40704.1]; Patl_2340 [ABG40857.1]; Patl_2810 [ABG41321.1]; Patl_2859 [ABG41367.1]; Patl_3820 [ABG42320.1]
GH16 (4): endo-β-1,4-6O-methyl-porphyranase / β-porphyranase (Patl_0805) [ABG39333.1]; endo-β-1,4-porphyranase (Patl_0824) [ABG39352.1]; endo-α-carrageenase (Patl_0880) [ABG39406.1]; Patl_0843 [ABG39371.1]
GH23 (3): Patl_0200 [ABG38732.1]; Patl_1894 [ABG40414.1]; Patl_3114 [ABG41620.1]
GH24 (1): Patl_1492 [ABG40015.1]
GH29 (2): Patl_0823 [ABG39351.1]; Patl_0831 [ABG39359.1]
GH31 (2): Patl_2338 [ABG40855.1]; Patl_2861 [ABG41369.1]
GH32 (1): Patl_3823 [ABG42323.1]
GH36 (1): Patl_3687 [ABG42189.1]
GH37 (1): Patl_1825 [ABG40345.1]
GH42 (1): Patl_2144 [ABG40662.1]
GH43 (1): Patl_3728 [ABG42230.1]
GH43+CBM6 (1): Patl_0810 [ABG39338.1]
GH43+CBM91 (1): Patl_0842 [ABG39370.1]
GH50 (3): Patl_1971 [ABG40489.1]; Patl_2640 [ABG41153.1]; Patl_2642 [ABG41155.1]
GH63 (1): Patl_0333 [ABG38864.1]
GH73 (1): Patl_3092 [ABG41598.1]
GH77 (1): Patl_1635 [ABG40157.1]
GH82 (1): endo-i-carrageenase (Patl_0879) [ABG39405.1]
GH85 (1): Patl_0126 [ABG38658.1]
GH86 (1): Patl_1904 [ABG40423.1]
GH86+CBM101+CBM101+CBM101 (1): β-agarase II (AgrA; Patl_2341) [ABG40858.1]
GH86+CBM99 (1): Patl_0839 [ABG39367.1]
GH92 (4): Patl_0116 [ABG38648.1]; Patl_0117 [ABG38649.1]; Patl_0120 [ABG38652.1]; Patl_0130 [ABG38662.1]
GH94 (1): Patl_3274 [ABG41780.1]
GH103 (3): Patl_1558 [ABG40080.1]; Patl_2801 [ABG41312.1]; Patl_3432 [ABG41938.1]
GH117 (2): Patl_0812 [ABG39340.1]; Patl_1968 [ABG40486.1]
GH127 (1): α-1,3-(3,6)-anhydro-D-galactosidase (Patl_0910) [ABG39436.1]
GH167 (1): β-neocarrabiosidase (Patl_0885) [ABG39411.1]
GH171 (1): Patl_4167 [ABG42666.1]
GH186 (1): Patl_2793 [ABG41304.1]
GHnc (4): Patl_1367 [ABG39893.1]; Patl_2061 [ABG40579.1]; Patl_1557 [ABG40079.1]; Patl_2118 [ABG40636.1]
GT1 (1): Patl_4072 [ABG42571.1]
GT2 (14): Patl_0047 [ABG38579.1]; Patl_1092 [ABG39618.1]; Patl_1198 [ABG39724.1]; Patl_2792 [ABG41303.1]; Patl_3065 [ABG41571.1]; Patl_3066 [ABG41572.1]; Patl_3070 [ABG41576.1]; Patl_3205 [ABG41711.1]; Patl_3206 (possible fragment) [ABG41712.1]; Patl_3207 [ABG41713.1]; Patl_3217 [ABG41723.1]; Patl_3676 [ABG42178.1]; Patl_1179 [ABG39705.1]; Patl_1186 [ABG39712.1]
GT2+GTnc (1): Patl_3218 [ABG41724.1]
GT4 (12): Patl_0056 [ABG38588.1]; Patl_1089 [ABG39615.1]; Patl_1090 [ABG39616.1]; Patl_1178 (possible fragment) [ABG39704.1]; Patl_1191 [ABG39717.1]; Patl_1193 [ABG39719.1]; Patl_1197 [ABG39723.1]; Patl_3216 [ABG41722.1]; Patl_4006 [ABG42506.1]; Patl_4007 [ABG42507.1]; Patl_4009 [ABG42509.1]; Patl_1085 [ABG39611.1]
GT5 (1): Patl_0080 [ABG38612.1]
GT19 (1): Patl_1262 [ABG39788.1]
GT26 (1): Patl_1088 [ABG39614.1]
GT28 (1): Patl_3519 [ABG42021.1]
GT30 (1): Patl_0057 [ABG38589.1]
GT35 (1): Patl_2197 [ABG40715.1]
GT51 (2): Patl_0489 [ABG39019.1]; Patl_0723 [ABG39251.1]
GT81 (1): Patl_2163 [ABG40681.1]
GT83 (1): Patl_3674 [ABG42176.1]
GT119 (2): Patl_3520 [ABG42022.1]; Patl_1559 [ABG40081.1]
GTnc (3): Patl_1770 [ABG40291.1]; Patl_1188 [ABG39714.1]; Patl_3075 [ABG41581.1]
PL6 (2): poly(α-L-guluronate) lyase / G-specific alginate lyase (Patl_3640) [ABG42142.1]; alginate lyase (Patl_3659) [ABG42161.1]
PL7 (2): Patl_3639 [ABG42141.1]; Patl_3645 [ABG42147.1]
PL17 (1): oligomannuronate lyase / exo-mannuronate lyase (Patl_3651) [ABG42153.1]
CE4 (2): Patl_2422 [ABG40938.1]; Patl_2718 (fragment) [ABG41230.1]
CE9 (1): Patl_4174 [ABG42673.1]
CE11 (1): Patl_3513 [ABG42015.1]
CE20 (2): Patl_0830 [ABG39358.1]; Patl_1852 [ABG40372.1]
CBM32+CBM32+CBM32+CBM32 (1): Patl_0123 [ABG38655.1]
CBM41+CBM48+GH13 (1): Patl_1941 [ABG40459.1]
CBM48+GH13 (3): Patl_1636 [ABG40158.1]; Patl_1637 [ABG40159.1]; Patl_2113 [ABG40631.1]
CBM50 (2): Patl_3975 [ABG42475.1]; Patl_3863 [ABG42363.1]
CBM67+CBM67 (1): Patl_0638 [ABG39167.1]
CBMnc (1): Patl_3388 [ABG41894.1]